Organism: Carica papaya
Source: PapayaCyc enzyme list, placed on PMN pathways by enzyme name (computationally predicted pathway/genome database)

Reactions in order:
1. chitin + H2O => 2 chitodextrin (EC 3.2.1.14)
   enzyme: endochitinase, encoded by EVM.TU.SUPERCONTIG_228.6, EVM.TU.SUPERCONTIG_3.19, EVM.TU.SUPERCONTIG_3.20, EVM.TU.SUPERCONTIG_3.21, EVM.TU.SUPERCONTIG_3.22, EVM.TU.SUPERCONTIG_3.23, EVM.TU.SUPERCONTIG_3.24, EVM.TU.SUPERCONTIG_3.30, EVM.TU.SUPERCONTIG_80.46, EVM.TU.SUPERCONTIG_9.346, EVM.TU.SUPERCONTIG_9.348, EVM.TU.SUPERCONTIG_9.349, EVM.TU.SUPERCONTIG_9.351, EVM.TU.SUPERCONTIG_563.3, EVM.TU.SUPERCONTIG_57.23, evm.TU.contig_34078, EVM.TU.SUPERCONTIG_64.111, evm.TU.contig_43583, EVM.TU.SUPERCONTIG_127.9, evm.TU.contig_46358, EVM.TU.SUPERCONTIG_139.16, EVM.TU.SUPERCONTIG_139.6, EVM.TU.SUPERCONTIG_183.6, EVM.TU.SUPERCONTIG_1833.1, EVM.TU.SUPERCONTIG_184.10
2. a chitodextrin [out] => a chitodextrin [in]
   no enzyme is linked to this step in the database
3. a chitodextrin + n H2O => n N,N'-diacetylchitobiose + N,N',N''-triacetylchitotriose (EC 3.2.1.202)
   no enzyme is linked to this step in the database
4. N,N',N''-triacetylchitotriose + H2O => N,N'-diacetylchitobiose + N-acetyl-D-glucosamine (EC 3.2.1.52)
   no enzyme is linked to this step in the database
5. N,N'-diacetylchitobiose + H2O => 2 N-acetyl-D-glucosamine (EC 3.2.1.52)
   no enzyme is linked to this step in the database
   follows step 3

Genes (25): EVM.TU.SUPERCONTIG_228.6, EVM.TU.SUPERCONTIG_3.19, EVM.TU.SUPERCONTIG_3.20, EVM.TU.SUPERCONTIG_3.21, EVM.TU.SUPERCONTIG_3.22, EVM.TU.SUPERCONTIG_3.23, EVM.TU.SUPERCONTIG_3.24, EVM.TU.SUPERCONTIG_3.30, EVM.TU.SUPERCONTIG_80.46, EVM.TU.SUPERCONTIG_9.346, EVM.TU.SUPERCONTIG_9.348, EVM.TU.SUPERCONTIG_9.349, EVM.TU.SUPERCONTIG_9.351, EVM.TU.SUPERCONTIG_563.3, EVM.TU.SUPERCONTIG_57.23, evm.TU.contig_34078, EVM.TU.SUPERCONTIG_64.111, evm.TU.contig_43583, EVM.TU.SUPERCONTIG_127.9, evm.TU.contig_46358, EVM.TU.SUPERCONTIG_139.16, EVM.TU.SUPERCONTIG_139.6, EVM.TU.SUPERCONTIG_183.6, EVM.TU.SUPERCONTIG_1833.1, EVM.TU.SUPERCONTIG_184.10

The pathway described above is: chitin degradation II (Vibrio)

Identifier: PWY-6902
Pathway class: Chitin Degradation; Glycan Pathways
Evidence in the reference record: computational

Summary (from the reference record of this pathway):
General Background Chitin is the second most abundant biologically produced polymer (cellulose is the most abundant). Chitin is found in the cell walls of fungi, yeast and green algae, as well as the exoskeletons of crustaceans (including planktonic types) and insects. In the marine environment chitin is an abundant polysaccharide that is a source of carbon and nitrogen for marine organisms. Its degradation by several genera of marine chitinolytic bacteria is part of the cycling of nutrients in ocean water. In addition to ocean water, chitinase genes have been identified in bacteria from freshwater and saline lakes, estuaries, and soil. Within bacteria, the ability to degrade chitin appears to be limited to the Proteobacteria, Bacteroidetes, Actinobacteria and Firmicutes (in [PMID 17933912] and reviewed in [PMID 21607543]). Some bacterial species have been shown to contain multiple chitinase genes to efficiently utilize different forms of chitin and some of its by-products [PMID 16535505]. Chitin degradation is also important in the terrestrial environment where it is degraded by chitinolytic enzymes in plants, fungi, insects and mammals, as well as other bacteria. The pathway shown here is the beginning of the chitin catabolic pathway as studied in the family Vibrionaceae (the later part of the pathway is described in chitin derivatives degradation. However, since the enzymes EC 3.2.1.14, chitinase and EC 3.2.1.52, β-N-acetylhexosaminidase are also found in many other organisms, this segment of the pathway is potentially present in a wide taxonomic range. About This Pathway The chitin catabolic pathway has been studied in species of the genus Vibrio [PMID 1761533, 11850417, 17933912, 19553519]. The proposed pathway shown here for Vibrio cholerae and Vibrio furnissii involves a core set of genes that appear to be conserved in members of the family Vibrionaceae. The predicted gene functions are based on a combination of biochemical evidence in Vibrio species, microarray expression data, experimental evidence, and bioinformatic predictions [PMID 17933912]. Overall, chitin utilization is a highly complex process that has been divided into several stages (sensing, attachment, extracellular degradation, uptake and catabolism) and involves many genes [PMID 14699052, 14983042]. The overall pathway spans the extracellular space, periplasm, and cytosol. This pathway shows reactions that can occur in the extracellular space and periplasm, as proposed and summarized in [PMID 17933912]. The cytosolic reactions are shown in pathway chitin derivatives degradation as indicated by the pathway link. Several extracellular chitinases break down the chitin polymer into chitodextrins greater than two residues in length (N-acetyl-D-glucosamine oligosaccharides, GlcNAcn) [PMID 9791107, 14983042, 16535505]. These oligosaccharides are transported into the periplasm via a specific outer membrane known as chitoporin [PMID 10913115]. Any GlcNAc monomers (N-acetyl-D-glucosamine) or GlcNAc dimers (N,N'-diacetylchitobiose) are believed to enter via nonspecific outer membrane porins (not shown) [PMID 17933912]. In the periplasm, chitodextrinases [PMID 8969204] and β-N-acetylglucosaminidases [PMID 8969205] degrade the GlcNAc oligosaccharides to monomers and dimers. The dimer (N,N'-diacetylchitobiose) is transported across the inner membrane into the cytosol by an ABC-type transporter (as shown in pathway chitin derivatives degradation) [PMID 14699052, 8969203, 17933912]. The monomer (N-acetyl-D-glucosamine) can be transported across the inner membrane into the cytosol with concomitant phosphorylation to N-acetyl-D-glucosamine 6-phosphate by a PTSGlcNAc transporter (as shown in pathway chitin derivatives degradation) [PMID 8969209, 14699052, 17933912]. The Vibrio furnissii GlcNAc/Glc PTS permease has been partially characterized [PMID 8969209]. Although not shown in this pathway, it has been suggested that because some forms of natural chitin can contain deacetylated residues (see chitin deacetylase and [PMID 16878976]) partially deacetylated chitooligosaccharides might also be found in the periplasm ([PMID 17933912]). For example, the disaccharide GlcNAc-GlcN (N-acetyl-β-D-glucosaminyl-(1→4)-D-glucosamine) was proposed to be catabolized in the periplasm by a deacetylase (VC1280) [PMID 17933912]. However, the VC1280 enzyme (see chitin oligosaccharide deacetylase) was shown by [PMID 17884842] to be secreted into the extracellular medium. It was specific for the penultimate GlcNAc moiety at the nonreducing end of chitooligosaccharides, but its action on substrate GlcNAc-GlcN was not experimentally tested. If the proposed product (GlcN)2 (chitobiose) is present in the periplasm, it could undergo PTS transport into the cytosol with concomitant phosphorylation [PMID 14983042, 17933912] as shown in pathway chitin derivatives degradation. Some other Vibrio species such as Vibrio parahaemolyticus and Vibrio alginolyticus, contain a gene that encodes an extracellular chitin disaccharide deacetylase, EC 3.5.1.105 (see chitin oligosaccharide deacetylase and chitin disaccharide deacetylase for these organisms, respectively). These enzymes hydrolyze the acetamide bond at the reducing end residue of N,N'-diacetylchitobiose (the major hydrolysis product of extracellular chitinase) to produce extracellular GlcNAc-GlcN (N-acetyl-β-D-glucosaminyl-(1→4)-D-glucosamine). This latter compound has been shown in Vibrio parahaemolyticus to be a specific inducer of chitinolytic enzyme synthesis and also a chemotactic attractant in these organisms [PMID 19553519, 21575022]. Carnivorous Plants A few plants have specialized their physiology to consume and digest insects as a source of nutrients [PMID 20009546]. Several species of carnivorous plants are known, including Nepenthes, popularly known as the pitcher plant. These plants produce pitchers, specialized morphological adaptations geared to trap, retain and digest insects [PMID 21135573]. The pitchers contain a highly acidic fluid rich in digestive enzymes. Studies have shown that when a prey is trapped the pH in the pitcher fluid drops due to the activity of proton pumps [PMID 11525511]. Several enzymes have been reported in the pitcher fluid, including β-D-xylosidase, β-1,3-glucanase and chitinases. The chitinases are essential for the degradation of the hard chitin exteriors of the insect prey [PMID 18183948].
